Organism: Solanum lycopersicum
Source: MapMan bin assignment (MapMan store resource 539)

Genes assigned to this bin (1):
- Solyc11g065370

MapMan bin: Chromatin organisation > post-translational histone modification > histone methylation > lysine methylation > COMPASS histone trimethylation complex > component ASH2
Identifier: 12.3.1.1.1.1
Parent bin: Chromatin organisation > post-translational histone modification > histone methylation > lysine methylation > COMPASS histone trimethylation complex
